# C5-Branched dibasic acid metabolism - Leptospira mgodei
KEGG pathway lmgo00660
Organism: Leptospira mgodei (Prokaryotes > Bacteria > Spirochaetota > Leptospira)
Projected from a reference pathway through KEGG orthologs, so not all of it need apply to this organism.
Only part of this genome's gene assignments is listed here.
Class: Metabolism > Carbohydrate metabolism

## Isoleucine biosynthesis, pyruvate => 2-oxobutanoate (module M00535, complete in this genome)
Step 1: Pyruvate => (R)-2-Methylmalate. Reaction R07399.
Step 2: (R)-2-Methylmalate <=> 2-Methylmaleate. (R)-2-Methylmalate <=> 2-Methylmaleate + H2O (R03896, EC 4.2.1.35). Catalysed by 3-isopropylmalate/(R)-2-methylmalate dehydratase large subunit: leuC (AB3N62_05215), leuC (AB3N62_07925); 3-isopropylmalate/(R)-2-methylmalate dehydratase small subunit: leuD (AB3N62_05220), leuD (AB3N62_07930).
Step 3: 2-Methylmaleate <=> D-erythro-3-Methylmalate. 2-Methylmaleate + H2O <=> D-erythro-3-Methylmalate (R03898, EC 4.2.1.35). Catalysed by 3-isopropylmalate/(R)-2-methylmalate dehydratase large subunit: leuC; 3-isopropylmalate/(R)-2-methylmalate dehydratase small subunit: leuD.
Step 4: D-erythro-3-Methylmalate <=> 2-Oxobutanoate. 2-Oxobutanoate + CO2 + NADH + H+ <=> D-erythro-3-Methylmalate + NAD+ (R00994, EC 1.1.1.85). Catalysed by 3-isopropylmalate dehydrogenase: leuB (AB3N62_11740).

## Further reactions
- Pyruvate => (S)-2-Acetolactate. (S)-2-Acetolactate + CO2 <=> 2 Pyruvate (R00226, EC 2.2.1.6). Catalysed by acetolactate synthase I/II/III large subunit: AB3N62_03775, ilvB (AB3N62_11945); acetolactate synthase I/III small subunit: ilvN (AB3N62_11940).
- Itaconate <=> Itaconyl-CoA. ATP + Itaconate + CoA <=> ADP + Orthophosphate + Itaconyl-CoA (R02404, EC 6.2.1.5). Catalysed by succinyl-CoA synthetase alpha subunit: sucD (AB3N62_10220); succinyl-CoA synthetase beta subunit: sucC (AB3N62_10215).

## Modules complete in this genome
- Isoleucine biosynthesis, pyruvate => 2-oxobutanoate (M00535)
